Organism: Equus caballus

Receptors in cell-cell communication lists:
- EFNA4: listed by ConnectomeDB2025; inferred from the human pair; PMID 22568954
- EFNB1: listed by ConnectomeDB2025; inferred from the human pair; PMID 22568954
- EFNB2: listed by ConnectomeDB2025; inferred from the human pair; PMID 22568954, 38426726
- EFNB3: listed by ConnectomeDB2025; inferred from the human pair; PMID 22568954, 38426726

Ligand: EPHB3